Fatty acid biosynthesis in Maribacter hydrothermalis

Class: Lipid metabolism. Proteins placed by automatic annotation (unreviewed entries).

Member: beta-ketoacyl-[acyl-carrier-protein] synthase III (EC 2.3.1.180). Genes: fabH (A9200_07630, A0A1B7Z466), fabH (A9200_17645, A0A1B7Z714)
  malonyl-[ACP] + acetyl-CoA + H(+) = 3-oxobutanoyl-[ACP] + CO2 + CoA [RHEA:12080]
Member: 3-oxoacyl-[acyl-carrier-protein] reductase (EC 1.1.1.100). Genes: A9200_05365 (A0A1B7Z950)
  a (3R)-hydroxyacyl-[ACP] + NADP(+) = a 3-oxoacyl-[ACP] + NADPH + H(+) [RHEA:17397]
Member: beta-ketoacyl-[acyl-carrier-protein] synthase I (EC 2.3.1.41); beta-ketoacyl-[acyl-carrier-protein] synthase II (EC 2.3.1.179). Genes: A9200_07345 (A0A1B7Z424)
  a fatty acyl-[ACP] + malonyl-[ACP] + H(+) = a 3-oxoacyl-[ACP] + holo-[ACP] + CO2 [RHEA:22836]
  (9Z)-hexadecenoyl-[ACP] + malonyl-[ACP] + H(+) = 3-oxo-(11Z)-octadecenoyl-[ACP] + holo-[ACP] + CO2 [RHEA:55040]
Other members. Genes: acpP (A9200_07350, A0A1B7Z4I7), A9200_07625 (A0A1B7Z4M9)
